# Protein homeostasis > autophagy > nucleation complexes > complex-I component ATG14

Organism: Amborella trichopoda
Source: MapMan bin assignment (PLAZA 5.0)

Genes assigned to this bin (1):
- ATR0564G349

Identifier: 19.3.2.5
Parent bin: Protein homeostasis > autophagy > nucleation complexes
